AMP biosynthesis via salvage pathway in Streptomyces liliifuscus

Class: Purine metabolism. Proteins placed by automatic annotation (unreviewed entries).

Sub-pathway: AMP from ADP
Step 1 of 1: adenylate kinase (EC 2.7.4.3). Genes: adk (JEQ17_27990, A0A7T7I8A6)
  AMP + ATP = 2 ADP [RHEA:12973]

Sub-pathway: AMP from adenine
Step 1 of 1: adenine phosphoribosyltransferase (EC 2.4.2.7). Genes: apt (JEQ17_38180, A0A7T7L1E8)
  AMP + diphosphate = 5-phospho-alpha-D-ribose 1-diphosphate + adenine [RHEA:16609]
